Archaeosine-tRNA biosynthesis in Halogeometricum limi

Class: tRNA modification. Proteins placed by automatic annotation (unreviewed entries).

Member: tRNA-guanine(15) transglycosylase (EC 2.4.2.48). Genes: tgtA (SAMN04488124_1975, A0A1I6H9Z7)
  guanosine(15) in tRNA + 7-cyano-7-carbaguanine = 7-cyano-7-carbaguanosine(15) in tRNA + guanine [RHEA:43164]
Other members. Genes: SAMN04488124_1981 (A0A1I6HAA5)
